One subsystem of Gut microbiome atlas model msp_1853, a genome-scale metabolic model of unclassified Elusimicrobia (metagenomic species pangenome msp_1853): 3 reactions.
The model file names no subsystems; reactions are grouped by the subsystem or pathway that their identifiers have in BiGG, VMH, KEGG or MetaCyc, so a group may be only a fragment of its pathway.

1. Pyruvate:carbon-dioxide ligase (ADP-forming), EC 6.4.1.1
   ATP + Pyruvate + H2CO3 <-> ADP + Phosphate + Oxaloacetate + H+  (cytosol)

2. Succinate:ubiquinone oxidoreductase, EC 1.3.5.1
   Succinate + Q <-> Fumarate + QH2  (cytosol)

3. 2-oxoglutarate:ferredoxin oxidoreductase (decarboxylating), EC 1.2.7.3
   CoA + 2-Oxoglutarate + 2 Oxidizedferredoxin -> CO2 + 2 H+ + Succinyl-CoA + 2 Reducedferredoxin  (cytosol)

Subsystem: Citrate cycle (TCA cycle)